# O-Antigen repeat unit biosynthesis - Staphylococcus saccharolyticus
KEGG pathway ssac00542
Organism: Staphylococcus saccharolyticus (Prokaryotes > Bacteria > Bacilli > Staphylococcus)
The steps and any description are KEGG's general ones. This genome's genes are matched to them by orthology.
Class: Metabolism > Glycan biosynthesis and metabolism

Genes
I6I31_06480: undecaprenyl/decaprenyl-phosphate alpha-N-acetylglucosaminyl 1-phosphate transferase [K02851; EC 2.7.8.33, 2.7.8.35]
